FoF1-type ATP synthase in Bergeyella cardium HPQL

Genome GCF_009914665.1 (Bacteroidota); 8 of 12 orthologous groups present.

- AtpA, FoF1-type ATP synthase, alpha subunit (COG0056; EC 7.1.2.2): DBX24_RS01690 (WP_120488649.1, 525 aa)
- AtpD, FoF1-type ATP synthase, beta subunit (COG0055; EC 7.1.2.2): DBX24_RS01420 (WP_120488701.1, 502 aa)
- AtpG, FoF1-type ATP synthase, gamma subunit (COG0224; EC 7.1.2.2): DBX24_RS01685 (WP_160223778.1, 287 aa)
- AtpH, FoF1-type ATP synthase, delta subunit (COG0712; EC 7.1.2.2): DBX24_RS01695 (WP_160223779.1, 178 aa)
- AtpC, FoF1-type ATP synthase, epsilon subunit (COG0355; EC 7.1.2.2): DBX24_RS01415 (WP_120488702.1, 93 aa)
- AtpB, FoF1-type ATP synthase, membrane subunit a (COG0356; EC 7.1.2.2): DBX24_RS01710 (WP_120488645.1, 364 aa)
- AtpF, FoF1-type ATP synthase, membrane subunit b or b' (COG0711; EC 7.1.2.2): DBX24_RS01700 (WP_160223780.1, 164 aa)
- AtpE, FoF1-type ATP synthase, membrane subunit c/Archaeal/vacuolar-type H+-ATPase, subunit K (COG0636; EC 7.1.2.2): DBX24_RS01705 (WP_120488646.1, 69 aa)
Not found in this genome: AtpI (COG3312), AtpZ (COG5336), Atp1 (COG5756), AtpR (COG5757)
